Pathway: Glyoxylate and dicarboxylate metabolism - Leucobacter sp. HNU
KEGG pathway leuc00630
Organism: Leucobacter sp. HNU (Prokaryotes > Bacteria > Actinomycetota > Leucobacter)
Projected from a reference pathway through KEGG orthologs, so not all of it need apply to this organism.
Only part of this genome's gene assignments is listed here.
Class: Metabolism > Carbohydrate metabolism

Glyoxylate cycle (module M00012, complete in this genome):
Step 1: Acetyl-CoA + Oxaloacetate <=> Citrate. Reaction R00351.
Step 2: Citrate <=> cis-Aconitate. Citrate <=> cis-Aconitate + H2O (R01325, EC 4.2.1.3). Catalysed by aconitate hydratase A / 2-methylisocitrate dehydratase: acnA (AB3K78_05485).
Step 3: cis-Aconitate <=> Isocitrate. Isocitrate <=> cis-Aconitate + H2O (R01900, EC 4.2.1.3). Catalysed by aconitate hydratase A / 2-methylisocitrate dehydratase: acnA.
Step 4: Isocitrate => Glyoxylate. Isocitrate <=> Succinate + Glyoxylate (R00479, EC 4.1.3.1). Catalysed by isocitrate/methylisocitrate lyase: AB3K78_02245.
Step 5: Acetyl-CoA + Glyoxylate <=> (S)-Malate. (S)-Malate + CoA <=> Acetyl-CoA + H2O + Glyoxylate (R00472, EC 2.3.3.9). Catalysed by malate synthase: aceB (AB3K78_04360).
Step 6: (S)-Malate <=> Oxaloacetate. (S)-Malate + NAD+ <=> Oxaloacetate + NADH + H+ (R00342, EC 1.1.1.37). Catalysed by malate dehydrogenase: AB3K78_09735.

Further reactions:
- Propanoyl-CoA => (S)-Methylmalonyl-CoA. ATP + Propanoyl-CoA + HCO3- <=> ADP + Orthophosphate + (S)-Methylmalonyl-CoA (R01859, EC 6.4.1.3). Catalysed by acetyl-CoA/propionyl-CoA/long-chain acyl-CoA carboxylase, biotin carboxylase, biotin carboxyl carrier protein: AB3K78_12095.
- Glycine => L-Serine. 5,10-Methylenetetrahydrofolate + Glycine + H2O <=> Tetrahydrofolate + L-Serine (R00945, EC 2.1.2.1). Catalysed by glycine hydroxymethyltransferase: glyA (AB3K78_00980).
- Glycine => Ammonia. Glycine + Tetrahydrofolate + NAD+ <=> 5,10-Methylenetetrahydrofolate + Ammonia + CO2 + NADH + H+ (R01221, EC 1.4.1.27). Catalysed by dihydrolipoyl dehydrogenase: lpdA (AB3K78_05410); glycine cleavage system H protein: gcvH (AB3K78_02205).
- L-Glutamate => L-Glutamine. ATP + L-Glutamate + Ammonia <=> ADP + Orthophosphate + L-Glutamine (R00253, EC 6.3.1.2). Catalysed by glutamine synthetase: AB3K78_10890.
- N-Formylderivatives => Formate. Formamide + H2O <=> Formate + Ammonia (R00524, EC 3.5.1.49). Catalysed by formamidase: fmdA (AB3K78_08505).
- N-Formylderivatives => Formate. 10-Formyltetrahydrofolate + H2O <=> Formate + Tetrahydrofolate (R00944, EC 3.5.1.10). Catalysed by formyltetrahydrofolate deformylase: purU (AB3K78_00965).

Modules complete in this genome:
- Glyoxylate cycle (M00012)
